Organism: Bifidobacterium breve 689b
Source: Bifidobacterium_breve_689b_PGDB PathoLogic 1.0 (computationally predicted pathway/genome database)

Reaction steps:
1. (2E,6E)-farnesyl diphosphate + 5 3-methylbut-3-en-1-yl diphosphate => all-trans-octaprenyl diphosphate + 5 diphosphate (EC 2.5.1.90)
   enzyme: Octaprenyl diphosphate synthase, encoded by ispB (KFKCNJGC_01221)

Genes (1): ispB

The pathway described above is: octaprenyl diphosphate biosynthesis

Identifier: PWY-5783
Pathway class: All-trans Polyprenyl Biosynthesis
Evidence: computational
